Glycosylphosphatidylinositol-anchor biosynthesis in Trypanosoma brucei brucei TREU927

Class: Glycolipid biosynthesis. Proteins placed by automatic annotation (unreviewed entries).

Other members. Genes: Tb06.2N9.680 (D6XI63), Tb11.01.3900 (Q382X3), Tb11.02.2720 (Q385R1), Tb10.61.3060 (Q388L3), Tb10.389.0300 (Q388T1), Tb10.6k15.0170 (Q389W6), Tb10.70.0720 (Q38AZ2), Tb05.6E7.510 (Q57U98), 27H14.50 (Tb927.2.1780, Q585S5)
